Organism: Frieseomelitta varia. Proteins placed by automatic annotation (unreviewed entries).

Member: diphosphomevalonate decarboxylase (EC 4.1.1.33). Genes: E2986_05543 (A0A833RNR1)
  (R)-5-diphosphomevalonate + ATP = isopentenyl diphosphate + ADP + CO2 + phosphate [RHEA:23732]

Pathway: cholesterol biosynthesis (steroid biosynthesis) in Frieseomelitta varia.
